# RNA processing > mRNA silencing > miRNA pathway > miRNA uridylation and cytidylation > uridylyltransferase (HESO1)

Organism: Pisum sativum
Source: MapMan bin assignment (PLAZA 5.0)

Genes assigned to this bin (1):
- Psat0s4218g0040

Identifier: 16.9.2.9.1
Parent bin: RNA processing > mRNA silencing > miRNA pathway > miRNA uridylation and cytidylation
